# LOC104799043 targets (part 1 of 2)

Organism: Tarenaya hassleriana
Source: PlantRegMap
Method: promoter scan with the factor's binding motif, no further support

Genes with the motif in their promoter (2502):
LOC104798337 LOC104798347 LOC104798352 LOC104798357 LOC104798365 LOC104798428 LOC104798438 LOC104798441 LOC104798451 LOC104798452 LOC104798459 LOC104798469 LOC104798516 LOC104798526 LOC104798535 LOC104798536 LOC104798566 LOC104798567 LOC104798582 LOC104798589 LOC104798619 LOC104798624 LOC104798633 LOC104798668 LOC104798669
LOC104798681 LOC104798682 LOC104798685 LOC104798687 LOC104798691 LOC104798696 LOC104798699 LOC104798713 LOC104798716 LOC104798717 LOC104798732 LOC104798752 LOC104798755 LOC104798777 LOC104798783 LOC104798793 LOC104798799 LOC104798806 LOC104798820 LOC104798828 LOC104798840 LOC104798861 LOC104798870 LOC104798871 LOC104798879
LOC104798881 LOC104798883 LOC104798891 LOC104798918 LOC104798932 LOC104798939 LOC104798940 LOC104798961 LOC104798992 LOC104798993 LOC104799007 LOC104799026 LOC104799049 LOC104799069 LOC104799072 LOC104799099 LOC104799102 LOC104799103 LOC104799127 LOC104799134 LOC104799144 LOC104799153 LOC104799157 LOC104799158 LOC104799164
LOC104799179 LOC104799186 LOC104799187 LOC104799189 LOC104799196 LOC104799222 LOC104799224 LOC104799245 LOC104799251 LOC104799257 LOC104799267 LOC104799320 LOC104799323 LOC104799327 LOC104799344 LOC104799357 LOC104799372 LOC104799396 LOC104799429 LOC104799432 LOC104799460 LOC104799464 LOC104799467 LOC104799475 LOC104799492
LOC104799498 LOC104799523 LOC104799559 LOC104799574 LOC104799576 LOC104799588 LOC104799610 LOC104799621 LOC104799627 LOC104799647 LOC104799657 LOC104799660 LOC104799670 LOC104799681 LOC104799684 LOC104799689 LOC104799706 LOC104799707 LOC104799727 LOC104799729 LOC104799741 LOC104799764 LOC104799770 LOC104799781 LOC104799785
LOC104799788 LOC104799813 LOC104799815 LOC104799831 LOC104799833 LOC104799847 LOC104799861 LOC104799862 LOC104799891 LOC104799892 LOC104799895 LOC104799900 LOC104799941 LOC104799958 LOC104799990 LOC104800012 LOC104800020 LOC104800023 LOC104800026 LOC104800033 LOC104800040 LOC104800043 LOC104800047 LOC104800053 LOC104800054
LOC104800057 LOC104800081 LOC104800095 LOC104800108 LOC104800122 LOC104800129 LOC104800130 LOC104800134 LOC104800147 LOC104800170 LOC104800187 LOC104800192 LOC104800193 LOC104800209 LOC104800220 LOC104800223 LOC104800270 LOC104800274 LOC104800276 LOC104800297 LOC104800302 LOC104800303 LOC104800336 LOC104800338 LOC104800339
LOC104800376 LOC104800385 LOC104800388 LOC104800403 LOC104800415 LOC104800433 LOC104800441 LOC104800442 LOC104800472 LOC104800473 LOC104800474 LOC104800481 LOC104800525 LOC104800549 LOC104800550 LOC104800557 LOC104800575 LOC104800579 LOC104800580 LOC104800582 LOC104800610 LOC104800624 LOC104800625 LOC104800632 LOC104800649
LOC104800687 LOC104800691 LOC104800705 LOC104800708 LOC104800727 LOC104800752 LOC104800768 LOC104800772 LOC104800779 LOC104800805 LOC104800808 LOC104800818 LOC104800837 LOC104800838 LOC104800852 LOC104800871 LOC104800893 LOC104800902 LOC104800906 LOC104800907 LOC104800925 LOC104800935 LOC104800957 LOC104800968 LOC104800980
LOC104800981 LOC104800987 LOC104801027 LOC104801043 LOC104801053 LOC104801065 LOC104801075 LOC104801105 LOC104801117 LOC104801124 LOC104801129 LOC104801143 LOC104801146 LOC104801154 LOC104801163 LOC104801180 LOC104801181 LOC104801187 LOC104801208 LOC104801216 LOC104801217 LOC104801227 LOC104801231 LOC104801235 LOC104801246
LOC104801259 LOC104801272 LOC104801274 LOC104801332 LOC104801354 LOC104801373 LOC104801380 LOC104801413 LOC104801422 LOC104801462 LOC104801469 LOC104801481 LOC104801509 LOC104801517 LOC104801521 LOC104801523 LOC104801526 LOC104801531 LOC104801540 LOC104801559 LOC104801562 LOC104801576 LOC104801586 LOC104801589 LOC104801611
LOC104801613 LOC104801614 LOC104801647 LOC104801649 LOC104801653 LOC104801683 LOC104801686 LOC104801687 LOC104801696 LOC104801707 LOC104801709 LOC104801726 LOC104801754 LOC104801760 LOC104801768 LOC104801809 LOC104801814 LOC104801823 LOC104801824 LOC104801850 LOC104801866 LOC104801873 LOC104801889 LOC104801904 LOC104801908
LOC104801929 LOC104801934 LOC104801958 LOC104801966 LOC104801979 LOC104801993 LOC104801995 LOC104801997 LOC104801999 LOC104802008 LOC104802017 LOC104802019 LOC104802035 LOC104802037 LOC104802065 LOC104802068 LOC104802071 LOC104802083 LOC104802097 LOC104802099 LOC104802108 LOC104802132 LOC104802138 LOC104802151 LOC104802157
LOC104802174 LOC104802176 LOC104802180 LOC104802200 LOC104802202 LOC104802209 LOC104802213 LOC104802216 LOC104802228 LOC104802233 LOC104802244 LOC104802245 LOC104802276 LOC104802288 LOC104802292 LOC104802306 LOC104802333 LOC104802334 LOC104802338 LOC104802340 LOC104802342 LOC104802365 LOC104802366 LOC104802381 LOC104802398
LOC104802427 LOC104802451 LOC104802452 LOC104802457 LOC104802478 LOC104802506 LOC104802550 LOC104802552 LOC104802554 LOC104802559 LOC104802567 LOC104802568 LOC104802572 LOC104802573 LOC104802577 LOC104802589 LOC104802590 LOC104802595 LOC104802598 LOC104802606 LOC104802614 LOC104802615 LOC104802617 LOC104802630 LOC104802638
LOC104802640 LOC104802642 LOC104802664 LOC104802692 LOC104802700 LOC104802714 LOC104802716 LOC104802734 LOC104802735 LOC104802739 LOC104802750 LOC104802751 LOC104802774 LOC104802791 LOC104802827 LOC104802829 LOC104802830 LOC104802867 LOC104802883 LOC104802891 LOC104802895 LOC104802901 LOC104802911 LOC104802916 LOC104802919
LOC104802925 LOC104802952 LOC104802960 LOC104802966 LOC104802971 LOC104802972 LOC104802977 LOC104802988 LOC104802999 LOC104803007 LOC104803013 LOC104803014 LOC104803026 LOC104803031 LOC104803050 LOC104803062 LOC104803067 LOC104803074 LOC104803085 LOC104803093 LOC104803115 LOC104803121 LOC104803135 LOC104803156 LOC104803157
LOC104803159 LOC104803168 LOC104803169 LOC104803185 LOC104803186 LOC104803189 LOC104803192 LOC104803217 LOC104803224 LOC104803226 LOC104803230 LOC104803233 LOC104803237 LOC104803244 LOC104803288 LOC104803337 LOC104803340 LOC104803406 LOC104803407 LOC104803413 LOC104803416 LOC104803418 LOC104803421 LOC104803422 LOC104803427
LOC104803452 LOC104803464 LOC104803465 LOC104803466 LOC104803487 LOC104803494 LOC104803501 LOC104803506 LOC104803509 LOC104803546 LOC104803553 LOC104803555 LOC104803599 LOC104803626 LOC104803631 LOC104803633 LOC104803669 LOC104803693 LOC104803711 LOC104803734 LOC104803748 LOC104803762 LOC104803779 LOC104803835 LOC104803850
LOC104803861 LOC104803868 LOC104803891 LOC104803894 LOC104803905 LOC104803961 LOC104803963 LOC104803967 LOC104803970 LOC104803974 LOC104804013 LOC104804038 LOC104804039 LOC104804044 LOC104804047 LOC104804052 LOC104804053 LOC104804058 LOC104804065 LOC104804075 LOC104804092 LOC104804110 LOC104804113 LOC104804121 LOC104804130
LOC104804133 LOC104804141 LOC104804157 LOC104804180 LOC104804215 LOC104804216 LOC104804221 LOC104804242 LOC104804243 LOC104804246 LOC104804253 LOC104804261 LOC104804275 LOC104804332 LOC104804333 LOC104804339 LOC104804342 LOC104804343 LOC104804357 LOC104804430 LOC104804435 LOC104804441 LOC104804453 LOC104804455 LOC104804458
LOC104804504 LOC104804511 LOC104804513 LOC104804515 LOC104804523 LOC104804524 LOC104804526 LOC104804531 LOC104804553 LOC104804556 LOC104804557 LOC104804576 LOC104804596 LOC104804621 LOC104804627 LOC104804629 LOC104804639 LOC104804640 LOC104804642 LOC104804649 LOC104804651 LOC104804659 LOC104804660 LOC104804671 LOC104804711
LOC104804721 LOC104804727 LOC104804766 LOC104804784 LOC104804787 LOC104804790 LOC104804797 LOC104804829 LOC104804833 LOC104804835 LOC104804853 LOC104804859 LOC104804861 LOC104804865 LOC104804883 LOC104804896 LOC104804897 LOC104804914 LOC104804920 LOC104804933 LOC104804935 LOC104804938 LOC104804944 LOC104804954 LOC104804963
LOC104804966 LOC104804967 LOC104804983 LOC104804989 LOC104804994 LOC104804995 LOC104805005 LOC104805007 LOC104805008 LOC104805039 LOC104805066 LOC104805090 LOC104805111 LOC104805112 LOC104805126 LOC104805130 LOC104805134 LOC104805135 LOC104805140 LOC104805142 LOC104805188 LOC104805189 LOC104805194 LOC104805233 LOC104805253
LOC104805278 LOC104805313 LOC104805314 LOC104805324 LOC104805328 LOC104805367 LOC104805397 LOC104805413 LOC104805442 LOC104805452 LOC104805453 LOC104805455 LOC104805464 LOC104805476 LOC104805485 LOC104805502 LOC104805532 LOC104805537 LOC104805557 LOC104805563 LOC104805564 LOC104805576 LOC104805578 LOC104805579 LOC104805583
LOC104805592 LOC104805619 LOC104805624 LOC104805631 LOC104805653 LOC104805654 LOC104805676 LOC104805680 LOC104805714 LOC104805721 LOC104805726 LOC104805768 LOC104805792 LOC104805801 LOC104805806 LOC104805865 LOC104805873 LOC104805889 LOC104805893 LOC104805907 LOC104805931 LOC104805944 LOC104805946 LOC104805955 LOC104805972
LOC104805975 LOC104805983 LOC104806002 LOC104806011 LOC104806014 LOC104806020 LOC104806031 LOC104806035 LOC104806050 LOC104806052 LOC104806055 LOC104806057 LOC104806058 LOC104806066 LOC104806087 LOC104806088 LOC104806089 LOC104806097 LOC104806098 LOC104806101 LOC104806119 LOC104806130 LOC104806134 LOC104806150 LOC104806159
LOC104806167 LOC104806168 LOC104806178 LOC104806201 LOC104806217 LOC104806233 LOC104806240 LOC104806248 LOC104806275 LOC104806276 LOC104806278 LOC104806281 LOC104806289 LOC104806332 LOC104806337 LOC104806371 LOC104806372 LOC104806376 LOC104806404 LOC104806407 LOC104806409 LOC104806412 LOC104806431 LOC104806435 LOC104806439
LOC104806447 LOC104806452 LOC104806473 LOC104806478 LOC104806490 LOC104806491 LOC104806497 LOC104806502 LOC104806507 LOC104806519 LOC104806521 LOC104806530 LOC104806595 LOC104806608 LOC104806616 LOC104806620 LOC104806623 LOC104806624 LOC104806655 LOC104806657 LOC104806659 LOC104806664 LOC104806666 LOC104806696 LOC104806699
LOC104806714 LOC104806719 LOC104806747 LOC104806748 LOC104806749 LOC104806750 LOC104806757 LOC104806791 LOC104806793 LOC104806806 LOC104806819 LOC104806829 LOC104806835 LOC104806843 LOC104806852 LOC104806854 LOC104806864 LOC104806882 LOC104806883 LOC104806898 LOC104806901 LOC104806916 LOC104806934 LOC104806935 LOC104806936
LOC104806937 LOC104806938 LOC104806977 LOC104806987 LOC104806990 LOC104807002 LOC104807027 LOC104807029 LOC104807030 LOC104807031 LOC104807036 LOC104807044 LOC104807045 LOC104807046 LOC104807056 LOC104807080 LOC104807081 LOC104807088 LOC104807098 LOC104807106 LOC104807107 LOC104807109 LOC104807114 LOC104807118 LOC104807138
LOC104807144 LOC104807145 LOC104807147 LOC104807166 LOC104807175 LOC104807183 LOC104807210 LOC104807220 LOC104807226 LOC104807246 LOC104807248 LOC104807249 LOC104807263 LOC104807275 LOC104807285 LOC104807288 LOC104807289 LOC104807291 LOC104807300 LOC104807330 LOC104807345 LOC104807359 LOC104807361 LOC104807363 LOC104807365
LOC104807394 LOC104807401 LOC104807405 LOC104807432 LOC104807442 LOC104807459 LOC104807464 LOC104807474 LOC104807487 LOC104807497 LOC104807500 LOC104807512 LOC104807515 LOC104807520 LOC104807526 LOC104807538 LOC104807544 LOC104807579 LOC104807581 LOC104807586 LOC104807590 LOC104807591 LOC104807611 LOC104807657 LOC104807679
LOC104807680 LOC104807686 LOC104807700 LOC104807722 LOC104807731 LOC104807737 LOC104807738 LOC104807740 LOC104807765 LOC104807777 LOC104807781 LOC104807782 LOC104807794 LOC104807801 LOC104807806 LOC104807837 LOC104807838 LOC104807843 LOC104807847 LOC104807863 LOC104807868 LOC104807872 LOC104807904 LOC104807905 LOC104807908
LOC104807972 LOC104807987 LOC104807990 LOC104808005 LOC104808015 LOC104808029 LOC104808069 LOC104808081 LOC104808095 LOC104808127 LOC104808150 LOC104808174 LOC104808222 LOC104808223 LOC104808225 LOC104808236 LOC104808247 LOC104808291 LOC104808299 LOC104808312 LOC104808314 LOC104808315 LOC104808317 LOC104808321 LOC104808324
LOC104808334 LOC104808337 LOC104808338 LOC104808339 LOC104808340 LOC104808375 LOC104808378 LOC104808411 LOC104808420 LOC104808437 LOC104808439 LOC104808466 LOC104808471 LOC104808474 LOC104808488 LOC104808496 LOC104808502 LOC104808512 LOC104808522 LOC104808523 LOC104808542 LOC104808545 LOC104808547 LOC104808558 LOC104808568
LOC104808573 LOC104808585 LOC104808603 LOC104808673 LOC104808675 LOC104808676 LOC104808692 LOC104808725 LOC104808732 LOC104808752 LOC104808754 LOC104808760 LOC104808763 LOC104808765 LOC104808773 LOC104808776 LOC104808792 LOC104808809 LOC104808814 LOC104808835 LOC104808836 LOC104808839 LOC104808849 LOC104808854 LOC104808856
LOC104808857 LOC104808880 LOC104808888 LOC104808899 LOC104808917 LOC104808925 LOC104808927 LOC104808929 LOC104808933 LOC104808945 LOC104808948 LOC104808952 LOC104808958 LOC104808974 LOC104808982 LOC104808990 LOC104808993 LOC104808994 LOC104809003 LOC104809011 LOC104809012 LOC104809028 LOC104809029 LOC104809032 LOC104809048
LOC104809072 LOC104809077 LOC104809095 LOC104809096 LOC104809117 LOC104809129 LOC104809130 LOC104809132 LOC104809188 LOC104809229 LOC104809238 LOC104809239 LOC104809254 LOC104809302 LOC104809312 LOC104809323 LOC104809326 LOC104809330 LOC104809332 LOC104809338 LOC104809346 LOC104809347 LOC104809360 LOC104809392 LOC104809397
LOC104809415 LOC104809439 LOC104809472 LOC104809490 LOC104809491 LOC104809493 LOC104809495 LOC104809499 LOC104809537 LOC104809541 LOC104809542 LOC104809569 LOC104809576 LOC104809608 LOC104809612 LOC104809628 LOC104809639 LOC104809664 LOC104809691 LOC104809708 LOC104809714 LOC104809738 LOC104809743 LOC104809760 LOC104809761
LOC104809769 LOC104809773 LOC104809779 LOC104809783 LOC104809818 LOC104809841 LOC104809850 LOC104809858 LOC104809861 LOC104809906 LOC104809922 LOC104809939 LOC104809952 LOC104809956 LOC104809988 LOC104809994 LOC104809996 LOC104810014 LOC104810025 LOC104810034 LOC104810039 LOC104810040 LOC104810059 LOC104810065 LOC104810075
LOC104810135 LOC104810140 LOC104810150 LOC104810156 LOC104810196 LOC104810198 LOC104810207 LOC104810213 LOC104810226 LOC104810247 LOC104810256 LOC104810263 LOC104810272 LOC104810297 LOC104810298 LOC104810303 LOC104810321 LOC104810322 LOC104810330 LOC104810358 LOC104810376 LOC104810390 LOC104810401 LOC104810438 LOC104810439
LOC104810447 LOC104810454 LOC104810481 LOC104810489 LOC104810494 LOC104810495 LOC104810514 LOC104810520 LOC104810535 LOC104810542 LOC104810557 LOC104810559 LOC104810580 LOC104810581 LOC104810588 LOC104810593 LOC104810609 LOC104810610 LOC104810635 LOC104810643 LOC104810676 LOC104810695 LOC104810698 LOC104810732 LOC104810736
LOC104810757 LOC104810765 LOC104810771 LOC104810817 LOC104810818 LOC104810823 LOC104810826 LOC104810828 LOC104810829 LOC104810832 LOC104810835 LOC104810838 LOC104810839 LOC104810866 LOC104810873 LOC104810882 LOC104810890 LOC104810895 LOC104810905 LOC104810923 LOC104810930 LOC104810939 LOC104810951 LOC104810973 LOC104810974
LOC104810982 LOC104811013 LOC104811045 LOC104811047 LOC104811079 LOC104811089 LOC104811090 LOC104811098 LOC104811107 LOC104811112 LOC104811113 LOC104811134 LOC104811148 LOC104811155 LOC104811156 LOC104811163 LOC104811177 LOC104811203 LOC104811211 LOC104811222 LOC104811245 LOC104811248 LOC104811278 LOC104811295 LOC104811309
LOC104811311 LOC104811314 LOC104811315 LOC104811322 LOC104811344 LOC104811354 LOC104811362 LOC104811369 LOC104811382 LOC104811392 LOC104811431 LOC104811465 LOC104811481 LOC104811499 LOC104811504 LOC104811506 LOC104811513 LOC104811514 LOC104811516 LOC104811597 LOC104811609 LOC104811623 LOC104811624 LOC104811635 LOC104811641
LOC104811667 LOC104811677 LOC104811692 LOC104811699 LOC104811714 LOC104811730 LOC104811734 LOC104811737 LOC104811754 LOC104811760 LOC104811789 LOC104811797 LOC104811801 LOC104811802 LOC104811803 LOC104811808 LOC104811836 LOC104811884 LOC104811885 LOC104811887 LOC104811891 LOC104811908 LOC104811912 LOC104811914 LOC104811915
LOC104811916 LOC104811920 LOC104811935 LOC104811956 LOC104811960 LOC104811961 LOC104811968 LOC104811969 LOC104812001 LOC104812013 LOC104812023 LOC104812038 LOC104812043 LOC104812052 LOC104812077 LOC104812090 LOC104812091 LOC104812092 LOC104812103 LOC104812106 LOC104812119 LOC104812128 LOC104812132 LOC104812143 LOC104812146
LOC104812169 LOC104812172 LOC104812182 LOC104812184 LOC104812195 LOC104812206 LOC104812237 LOC104812266 LOC104812277 LOC104812293 LOC104812303 LOC104812321 LOC104812344 LOC104812358 LOC104812383 LOC104812386 LOC104812400 LOC104812403 LOC104812410 LOC104812420 LOC104812440 LOC104812443 LOC104812444 LOC104812445 LOC104812471
LOC104812472 LOC104812489 LOC104812494 LOC104812495 LOC104812499 LOC104812517 LOC104812519 LOC104812528 LOC104812551 LOC104812562 LOC104812580 LOC104812592 LOC104812613 LOC104812617 LOC104812620 LOC104812645 LOC104812709 LOC104812710 LOC104812713 LOC104812722 LOC104812723 LOC104812726 LOC104812727 LOC104812780 LOC104812781

Product: ethylene-responsive transcription factor ERF003
